Organism: Gallus gallus

Receptors in cell-cell communication lists:
1. AXL: listed by ConnectomeDB2025; inferred from the human pair; PMID 29531161, 25074926, 7867073, 8641360
2. MERTK: listed by ConnectomeDB2025; inferred from the human pair; PMID 25074926

Ligand: PROS1